A KEGG organism pathway
Organism: Alligator sinensis (Chinese alligator) (Eukaryotes > Animals > Reptiles > Crocodylia)
The steps and any description are KEGG's general ones. This genome's genes are matched to them by orthology.

## Reaction sequence 1
Step 1: Choline => Choline phosphate. ATP + Choline <=> ADP + Choline phosphate (R01021, EC 2.7.1.32). Catalysed by choline/ethanolamine kinase: 102372091, CHKA (102386576).
Step 2: Choline phosphate => CDP-choline. CTP + Choline phosphate <=> Diphosphate + CDP-choline (R01890, EC 2.7.7.15). Catalysed by choline-phosphate cytidylyltransferase: PCYT1A (102379030), PCYT1B (102386163).
Step 3: CDP-choline => Phosphatidylcholine. CDP-choline + 1,2-Diacyl-sn-glycerol <=> CMP + Phosphatidylcholine (R01321, EC 2.7.8.2). Catalysed by diacylglycerol cholinephosphotransferase: CHPT1 (102382218); choline/ethanolamine phosphotransferase: CEPT1 (102368380).

## Reaction sequence 2
Step 1: Phosphatidylethanolamine => Phosphatidyl-N-methylethanolamine. S-Adenosyl-L-methionine + Phosphatidylethanolamine <=> S-Adenosyl-L-homocysteine + Phosphatidyl-N-methylethanolamine (R02056, EC 2.1.1.17). Catalysed by phosphatidylethanolamine/phosphatidyl-N-methylethanolamine N-methyltransferase: PEMT (102369991).
Step 2: Phosphatidyl-N-methylethanolamine => Phosphatidyl-N-dimethylethanolamine. S-Adenosyl-L-methionine + Phosphatidyl-N-methylethanolamine <=> S-Adenosyl-L-homocysteine + Phosphatidyl-N-dimethylethanolamine (R03424, EC 2.1.1.71). Catalysed by phosphatidylethanolamine/phosphatidyl-N-methylethanolamine N-methyltransferase: PEMT.
Step 3: Phosphatidyl-N-dimethylethanolamine => Phosphatidylcholine. S-Adenosyl-L-methionine + Phosphatidyl-N-dimethylethanolamine <=> S-Adenosyl-L-homocysteine + Phosphatidylcholine (R01320, EC 2.1.1.71). Catalysed by phosphatidylethanolamine/phosphatidyl-N-methylethanolamine N-methyltransferase: PEMT.

## Reaction sequence 3
Step 1: Ethanolamine => Ethanolamine phosphate. ATP + Ethanolamine <=> ADP + Ethanolamine phosphate (R01468, EC 2.7.1.82). Catalysed by ethanolamine kinase: ETNK1 (102378540), ETNK2 (102387687); choline/ethanolamine kinase: 102372091, CHKA.
Step 2: Ethanolamine phosphate => CDP-ethanolamine. CTP + Ethanolamine phosphate <=> Diphosphate + CDP-ethanolamine (R02038, EC 2.7.7.14). Catalysed by ethanolamine-phosphate cytidylyltransferase: PCYT2 (102381788).
Step 3: CDP-ethanolamine => Phosphatidylethanolamine. CDP-ethanolamine + 1,2-Diacyl-sn-glycerol <=> CMP + Phosphatidylethanolamine (R02057, EC 2.7.8.1). Catalysed by ethanolaminephosphotransferase: SELENOI (102381924), 102387428; choline/ethanolamine phosphotransferase: CEPT1.

## Reaction sequence 4 (genes listed for only part of it)
Step 1: Phosphatidate => CDP-diacylglycerol. CTP + Phosphatidate <=> Diphosphate + CDP-diacylglycerol (R01799, EC 2.7.7.41). Catalysed by phosphatidate cytidylyltransferase: 102368550, CDS2 (102373266).
Step 2: CDP-diacylglycerol => Phosphatidylserine. Reaction R01800. No gene is listed for this step.
Step 3: Phosphatidylserine => Phosphatidylethanolamine. Phosphatidylserine <=> Phosphatidylethanolamine + CO2 (R02055, EC 4.1.1.65). Catalysed by phosphatidylserine decarboxylase: PISD (102375268).

## Further reactions
* Choline => Acetylcholine. Acetyl-CoA + Choline <=> CoA + Acetylcholine (R01023, EC 2.3.1.6). Catalysed by choline O-acetyltransferase: CHAT (102377196).
* Acetylcholine => Choline. Acetylcholine + H2O <=> Choline + Acetate (R01026, EC 3.1.1.7). Catalysed by acetylcholinesterase: 102373176, 102378896, ACHE (102379700).
* Choline phosphate => Choline. Choline phosphate + H2O <=> Choline + Orthophosphate (R06871, EC 3.1.3.75). Catalysed by phosphoethanolamine/phosphocholine phosphatase: PHOSPHO1 (102371816).
* Phosphatidylcholine => Phosphatidate. Phosphatidylcholine + H2O <=> Phosphatidate + Choline (R01310, EC 3.1.4.4). Catalysed by phospholipase D1/2: PLD1 (102371892); phospholipase D3/4: PLD4 (102373519), PLD3 (102374006), 102377759.
* Phosphatidate => 1,2-Diacyl-sn-glycerol. Phosphatidate + H2O <=> 1,2-Diacyl-sn-glycerol + Orthophosphate (R02239, EC 3.1.3.4). Catalysed by phospholipid phosphatase: PLPP3 (102371394), 102383543, PLPP2 (102384747), PLPP1 (102385252); phosphatidate phosphatase LPIN: LPIN1 (102369550), LPIN3 (102370366), LPIN2 (102376809); diacylglycerol diphosphate phosphatase / phosphatidate phosphatase: PLPP5 (102374889), PLPP4 (102382133).
* 1,2-Diacyl-sn-glycerol => Phosphatidate. ATP + 1,2-Diacyl-sn-glycerol <=> ADP + Phosphatidate (R02240, EC 2.7.1.107). Catalysed by diacylglycerol kinase (ATP): DGKH (102372696), DGKQ (102372709), DGKI (102373002), DGKK (102375135), DGKA (102375818), DGKZ (102378224), 102379301, DGKD (102380784), DGKE (102384006), DGKB (102384207).
* Phosphatidylcholine => 1-Acyl-sn-glycero-3-phosphocholine. Phosphatidylcholine + H2O <=> 1-Acyl-sn-glycero-3-phosphocholine + Fatty acid (R01315, EC 3.1.1.4). Catalysed by secretory phospholipase A2: 102368598, 102372245, 102373710, PLA2G1B (102374548), 102375479, 102375729, PLA2G12B (102375888), PLA2G3 (102382185), PLA2G10 (102383836), PLA2G12A (102388107); phospholipase B1, membrane-associated: PLB1 (102371440); cytosolic phospholipase A2: PLA2G4A (102368866), 102377714, 102383974, 102384716, 102384971, 102385224, 102385462, PLA2G4C (102385470), 102385707, 102385959, 102386211, 102386454, 102387013, 112548143; HRAS-like suppressor 3: 102368407, 102368654, 102371845, 102376076, 102382502.
* 1-Acyl-sn-glycero-3-phosphocholine => Phosphatidylcholine. Acyl-CoA + 1-Acyl-sn-glycero-3-phosphocholine <=> CoA + Phosphatidylcholine (R01318, EC 2.3.1.23). Catalysed by lysophosphatidylcholine acyltransferase / lyso-PAF acetyltransferase: LPCAT2 (102376020), LPCAT1 (102379638); lysophospholipid acyltransferase: LPCAT4 (102382492); lysophospholipid acyltransferase 5: LPCAT3 (102373866).
* Phosphatidylcholine => 2-Acyl-sn-glycero-3-phosphocholine. Phosphatidylcholine + H2O <=> 2-Acyl-sn-glycero-3-phosphocholine + Fatty acid (R01316, EC 3.1.1.32). Catalysed by HRAS-like suppressor 3: 102368407, 102368654, 102371845, 102376076, 102382502.
* Phosphatidylcholine => 1-Acyl-sn-glycero-3-phosphocholine. Phosphatidylcholine + Sterol <=> 1-Acyl-sn-glycero-3-phosphocholine + Steryl ester (R02114, EC 2.3.1.43). Catalysed by lecithin-cholesterol acyltransferase: LCAT (102378544).
* 1-Acyl-sn-glycero-3-phosphocholine => sn-Glycero-3-phosphocholine. 1-Acyl-sn-glycero-3-phosphocholine + H2O <=> sn-Glycero-3-phosphocholine + Fatty acid (R02746, EC 3.1.1.5). Catalysed by lysophospholipase I: LYPLA1 (102386592); lysophospholipase III: PLA2G15 (102374801); phospholipase B1, membrane-associated: PLB1; lysophospholipid hydrolase: PNPLA6 (102374185), PNPLA7 (102380555).
* sn-Glycero-3-phosphocholine => sn-Glycerol 3-phosphate + Choline. sn-Glycero-3-phosphocholine + H2O <=> Choline + sn-Glycerol 3-phosphate (R01030, EC 3.1.4.2). Catalysed by glycerophosphocholine phosphodiesterase GPCPD1: GPCPD1 (102375902); glycerophosphocholine phosphodiesterase: GDPD5 (102371641).
* sn-Glycerol 3-phosphate <=> Glycerone phosphate. sn-Glycerol 3-phosphate + NAD+ <=> Glycerone phosphate + NADH + H+ (R00842, EC 1.1.1.8). Catalysed by glycerol-3-phosphate dehydrogenase (NAD+): 102371629, GPD1L (102381741), GPD1 (102383307).
* Glycerone phosphate => Acylglycerone phosphate. Acyl-CoA + Glycerone phosphate <=> CoA + Acylglycerone phosphate (R01013, EC 2.3.1.42). Catalysed by glyceronephosphate O-acyltransferase: GNPAT (102387492).
* 1-Acyl-sn-glycerol 3-phosphate => Phosphatidate. Phosphatidate + CoA <=> 1-Acyl-sn-glycerol 3-phosphate + Acyl-CoA (R02241, EC 2.3.1.51). Catalysed by lysophosphatidate acyltransferase: 102375237, AGPAT2 (102388531), AGPAT1 (106723013); lysocardiolipin and lysophospholipid acyltransferase: LCLAT1 (102373186); lysophospholipid acyltransferase 1/2: MBOAT2 (102373962), MBOAT1 (102387015); lysophosphatidic acid acyltransferase / lysophosphatidylinositol acyltransferase: AGPAT4 (102376780), AGPAT3 (102382938); lysophosphatidiate acyltransferase: AGPAT5 (102373894).
* sn-Glycerol 3-phosphate <=> Glycerone phosphate. sn-Glycerol 3-phosphate + FAD <=> Glycerone phosphate + FADH2 (R00848, EC 1.1.5.3). Catalysed by glycerol-3-phosphate dehydrogenase: GPD2 (102380394).
* sn-Glycerol 3-phosphate => 1-Acyl-sn-glycerol 3-phosphate. sn-Glycerol 3-phosphate + Acyl-CoA <=> 1-Acyl-sn-glycerol 3-phosphate + CoA (R00851, EC 2.3.1.15). Catalysed by glycerol-3-phosphate O-acyltransferase 1/2: GPAT2 (102368638), GPAM (102372298); glycerol-3-phosphate O-acyltransferase 3/4: GPAT4 (102368940), GPAT3 (102372783).
* CDP-glycerol => sn-Glycerol 3-phosphate. CDP-glycerol + H2O <=> CMP + sn-Glycerol 3-phosphate (R00855, EC 3.6.1.16). Catalysed by manganese-dependent ADP-ribose/CDP-alcohol diphosphatase: ADPRM (102378502).
* Phosphatidylcholine => Phosphatidylserine. Phosphatidylcholine + L-Serine <=> Phosphatidylserine + Choline (R07377). Catalysed by phosphatidylserine synthase 1: PTDSS1 (102375553).
* Phosphatidylserine => 2-Acyl-sn-glycero-3-phosphoserine. Phosphatidylserine + H2O <=> 2-Acyl-sn-glycero-3-phosphoserine + Fatty acid (R04034, EC 3.1.1.111, 3.1.1.32). Catalysed by phosphatidylserine sn-1 acylhydrolase: PLA1A (102368651); HRAS-like suppressor 3: 102368407, 102368654, 102371845, 102376076, 102382502.
* 2-Acyl-sn-glycero-3-phosphocholine => sn-Glycero-3-phosphocholine. 2-Acyl-sn-glycero-3-phosphocholine + H2O <=> sn-Glycero-3-phosphocholine + Fatty acid (R02747, EC 3.1.1.5). Catalysed by lysophospholipase II: LYPLA2 (102383027); phospholipase B1, membrane-associated: PLB1; lysophospholipid hydrolase: PNPLA6, PNPLA7.
* Phosphatidylethanolamine => Phosphatidate. Phosphatidylethanolamine + H2O <=> Ethanolamine + Phosphatidate (R02051, EC 3.1.4.4). Catalysed by phospholipase D1/2: PLD1; phospholipase D3/4: PLD4, PLD3, 102377759.
* Phosphatidylethanolamine => Ethanolamine phosphate + 1,2-Diacyl-sn-glycerol. Phosphatidylethanolamine + H2O <=> 1,2-Diacyl-sn-glycerol + Ethanolamine phosphate (R02052, EC 3.1.4.62). Catalysed by sphingomyelin synthase / ceramide phosphoethanolamine synthase / phosphatidylethanolamine phospholipase C: SGMS2 (102384963), SGMS1 (102386662); ceramide phosphoethanolamine synthase / phosphatidylethanolamine phospholipase C: SAMD8 (102380861).
* Ethanolamine phosphate => Acetaldehyde. Ethanolamine phosphate + H2O <=> Acetaldehyde + Ammonia + Orthophosphate (R00748, EC 4.2.3.2). Catalysed by ethanolamine-phosphate phospho-lyase: ETNPPL (102369936).
* Ethanolamine phosphate => Ethanolamine. Ethanolamine phosphate + H2O <=> Ethanolamine + Orthophosphate (R06870, EC 3.1.3.75). Catalysed by phosphoethanolamine/phosphocholine phosphatase: PHOSPHO1.
* Phosphatidylethanolamine => 1-Acyl-sn-glycero-3-phosphoethanolamine. Phosphatidylethanolamine + H2O <=> 1-Acyl-sn-glycero-3-phosphoethanolamine + Fatty acid (R02053, EC 3.1.1.4). Catalysed by secretory phospholipase A2: 102368598, 102372245, 102373710, PLA2G1B, 102375479, 102375729, PLA2G12B, PLA2G3, PLA2G10, PLA2G12A; phospholipase B1, membrane-associated: PLB1; cytosolic phospholipase A2: PLA2G4A, 102377714, 102383974, 102384716, 102384971, 102385224, 102385462, PLA2G4C, 102385707, 102385959, 102386211, 102386454, 102387013, 112548143; HRAS-like suppressor 3: 102368407, 102368654, 102371845, 102376076, 102382502.
* 1-Acyl-sn-glycero-3-phosphoethanolamine => sn-Glycero-3-phosphoethanolamine. 1-Acyl-sn-glycero-3-phosphoethanolamine + H2O <=> Fatty acid + sn-Glycero-3-phosphoethanolamine (R03416, EC 3.1.1.5). Catalysed by lysophospholipase I: LYPLA1; phospholipase B1, membrane-associated: PLB1; lysophospholipid hydrolase: PNPLA6, PNPLA7.
* sn-Glycero-3-phosphoethanolamine => Ethanolamine + sn-Glycerol 3-phosphate. sn-Glycero-3-phosphoethanolamine + H2O <=> Ethanolamine + sn-Glycerol 3-phosphate (R01470, EC 3.1.4.2). Catalysed by glycerophosphocholine phosphodiesterase GPCPD1: GPCPD1; glycerophosphocholine phosphodiesterase: GDPD5.
* 1-Acyl-sn-glycero-3-phosphoethanolamine => Phosphatidylethanolamine. Phosphatidylethanolamine + CoA <=> 1-Acyl-sn-glycero-3-phosphoethanolamine + Acyl-CoA (R04480, EC 2.3.1.23). Catalysed by lysophospholipid acyltransferase: LPCAT4; lysophospholipid acyltransferase 5: LPCAT3; lysophospholipid acyltransferase 1/2: MBOAT2, MBOAT1.
* Phosphatidylethanolamine => 2-Acyl-sn-glycero-3-phosphoethanolamine. Phosphatidylethanolamine + H2O <=> 2-Acyl-sn-glycero-3-phosphoethanolamine + Fatty acid (R02054, EC 3.1.1.32). Catalysed by HRAS-like suppressor 3: 102368407, 102368654, 102371845, 102376076, 102382502.
* 2-Acyl-sn-glycero-3-phosphoethanolamine => sn-Glycero-3-phosphoethanolamine. 2-Acyl-sn-glycero-3-phosphoethanolamine + H2O <=> Fatty acid + sn-Glycero-3-phosphoethanolamine (R03417, EC 3.1.1.5). Catalysed by lysophospholipase II: LYPLA2; phospholipase B1, membrane-associated: PLB1; lysophospholipid hydrolase: PNPLA6, PNPLA7.
* Phosphatidylethanolamine => Phosphatidylserine. Phosphatidylethanolamine + L-Serine <=> Phosphatidylserine + Ethanolamine (R07376, EC 2.7.8.29). Catalysed by phosphatidylserine synthase 2: PTDSS2 (102384840).
* CDP-diacylglycerol => Phosphatidylglycerophosphate. CDP-diacylglycerol + sn-Glycerol 3-phosphate <=> CMP + Phosphatidylglycerophosphate (R01801, EC 2.7.8.5). Catalysed by CDP-diacylglycerol---glycerol-3-phosphate 3-phosphatidyltransferase: PGS1 (102386974).
* CDP-diacylglycerol + Phosphatidylglycerol => Cardiolipin. Phosphatidylglycerol + CDP-diacylglycerol <=> Cardiolipin + CMP (R02030, EC 2.7.8.41). Catalysed by cardiolipin synthase (CMP-forming): CRLS1 (102381438).
* Monolysocardiolipin => Cardiolipin. Acyl-CoA + Monolysocardiolipin <=> CoA + Cardiolipin (R09037, EC 2.3.1.-). Catalysed by monolysocardiolipin acyltransferase: TAFAZZIN (102371991); lysocardiolipin and lysophospholipid acyltransferase: LCLAT1.
* 1-Acylglycerophosphoinositol => 1-Phosphatidyl-D-myo-inositol. Acyl-CoA + 1-Acylglycerophosphoinositol <=> CoA + 1-Phosphatidyl-D-myo-inositol (R09034, EC 2.3.1.-). Catalysed by lysocardiolipin and lysophospholipid acyltransferase: LCLAT1; lysophospholipid acyltransferase 7: MBOAT7 (102372848); lysophosphatidic acid acyltransferase / lysophosphatidylinositol acyltransferase: AGPAT4, AGPAT3.
* 1-Acyl-sn-glycero-3-phosphoserine => Phosphatidylserine. Acyl-CoA + 1-Acyl-sn-glycero-3-phosphoserine <=> CoA + Phosphatidylserine (R09035, EC 2.3.1.-). Catalysed by lysophospholipid acyltransferase: LPCAT4; lysophospholipid acyltransferase 5: LPCAT3; lysophospholipid acyltransferase 1/2: MBOAT2, MBOAT1.
* 1-Acyl-sn-glycero-3-phosphoglycerol => Phosphatidylglycerol. Acyl-CoA + 1-Acyl-sn-glycero-3-phosphoglycerol <=> CoA + Phosphatidylglycerol (R09036, EC 2.3.1.-). Catalysed by lysophosphatidylcholine acyltransferase / lyso-PAF acetyltransferase: LPCAT2, LPCAT1; lysophospholipid acyltransferase: LPCAT4; lysocardiolipin and lysophospholipid acyltransferase: LCLAT1; lysophosphatidylglycerol acyltransferase 1: LPGAT1 (102385939).

Name of this pathway: Glycerophospholipid metabolism - Alligator sinensis (Chinese alligator)
KEGG pathway asn00564
Class: Metabolism > Lipid metabolism

## Modules complete in this genome
* Phosphatidylcholine (PC) biosynthesis, choline => PC (M00090)
* Phosphatidylcholine (PC) biosynthesis, PE => PC (M00091)
* Phosphatidylethanolamine (PE) biosynthesis, ethanolamine => PE (M00092)
